TRBV12-4: predicted functional interactions
Reactome functional interaction network. Organism: Homo sapiens.

TRBV12-4 has a predicted functional interaction (classifier score) with CD2 (0.91), TRAC (0.89), TRBV20-1 (0.91), TRBV6-5 (0.88), TRBV7-9 (0.88), TRBV9 (0.88).